Glycine biosynthesis in Nocardia panacis

Class: Amino-acid biosynthesis. Proteins placed by automatic annotation (unreviewed entries).

Sub-pathway: glycine from L-serine
Step 1 of 1: glycine hydroxymethyltransferase (EC 2.1.2.1). Genes: glyA (D5S18_13655, A0A3A4KRP3)
  (6R)-5,10-methylene-5,6,7,8-tetrahydrofolate + glycine + H2O = (6S)-5,6,7,8-tetrahydrofolate + L-serine [RHEA:15481]
